# Piscirickettsia salmonis Psal-135

Carbohydrate-active enzymes of this genome, by CAZy family (locus or protein name [GenBank protein]).
Taxonomy ID: 1238
Lineage: cellular organisms; Bacteria; Pseudomonadati; Pseudomonadota; Gammaproteobacteria; Thiotrichales; Piscirickettsiaceae; Piscirickettsia
Glycoside Hydrolases (GH) in 12 proteins; GlycosylTransferases (GT) in 22 proteins; Carbohydrate Esterases (CE) in 3 proteins; Carbohydrate-Binding Modules (CBM) in 2 proteins

GH3
  Psal135_00046 [QGP10478.1]
  Psal135_02100 (NagZ) [QGP12465.1]
GH17
  Psal135_01226 [QGP11606.1]
GH23
  Psal135_01538 (SlT) [QGP11912.1]
GH23+CBM50+CBM50+CBM50+CBM50+CBM50
  Psal135_01706 (MltD) [QGP12079.1]
GH32
  Psal135_02241 (SacA) [QGP12606.1]
GH73
  Psal135_01290 (FlgJ) [QGP11669.1]
GH103
  Psal135_00406 (MltB) [QGP10820.1]
GHnc
  Psal135_01360 [QGP11737.1]
  Psal135_01214 [QGP11595.1]
  Psal135_02028 [QGP12393.1]
  Psal135_00806 [QGP11203.1]
GT2
  Psal135_03110 [QGP13442.1]
  Psal135_00704 (ArnC) [QGP11104.1]
  Psal135_00112 [QGP10539.1]
  Psal135_00837 (GpgS) [QGP11233.1]
  Psal135_00838 (HyaD) [QGP11234.1]
GT4
  Psal135_02775 [QGP13120.1]
  Psal135_02778 (Mfpsa_1) [QGP13121.1]
  Psal135_03108 (Mfpsa_2) [QGP13440.1]
  Psal135_03107 (PimB) [QGP13439.1]
GT9
  Psal135_00835 (RfaF) (fragment) [QGP11231.1]
  Psal135_00836 (RfaC) [QGP11232.1]
GT19
  Psal135_02478 (LpxB) [QGP12833.1]
GT28
  Psal135_00017 (MurG) [QGP10451.1]
GT30
  Psal135_00840 (WaaA) [QGP11236.1]
GT41
  Psal135_01177 [QGP11558.1]
  Psal135_02079 [QGP12444.1]
GT51
  Psal135_00275 (MrcB) [QGP10693.1]
  Psal135_00140 (MrcA) [QGP10567.1]
GT83
  Psal135_00701 (ArnT) [QGP11101.1]
GT119
  Psal135_00016 (FtsW) [QGP10450.1]
  Psal135_00405 (MrdB) [QGP10819.1]
GTnc
  Psal135_02766 (PseG) [QGP13111.1]
CE4
  Psal135_00417 (fragment) [QGP10831.1]
  Psal135_00416 (fragment) [QGP10830.1]
CE11
  Psal135_00023 (LpxC) [QGP10457.1]
CBM50
  Psal135_01880 (AmiC) [QGP12248.1]